Organism: Metarhizium acridum CQMa 102. Proteins placed by automatic annotation (unreviewed entries).

Sub-pathway: isopentenyl diphosphate from (R)-mevalonate
Step 1 of 3: mevalonate kinase (EC 2.7.1.36). Genes: MAC_06047 (E9E849), MAC_09056 (E9EGQ8)
  (R)-mevalonate + ATP = (R)-5-phosphomevalonate + ADP + H(+) [RHEA:17065]
Step 2 of 3: phosphomevalonate kinase (EC 2.7.4.2). Genes: MAC_00673 (E9DSS5)
  (R)-5-phosphomevalonate + ATP = (R)-5-diphosphomevalonate + ADP [RHEA:16341]
Step 3 of 3: diphosphomevalonate decarboxylase (EC 4.1.1.33). Genes: MAC_01750 (E9DVV2)
  (R)-5-diphosphomevalonate + ATP = isopentenyl diphosphate + ADP + CO2 + phosphate [RHEA:23732]

Not placed at a step:
Member: adenine phosphoribosyltransferase (EC 2.4.2.7). Genes: MAC_09806 (E9EIV8)
  AMP + diphosphate = 5-phospho-alpha-D-ribose 1-diphosphate + adenine [RHEA:16609]

Pathway: isopentenyl diphosphate biosynthesis via mevalonate pathway (isoprenoid biosynthesis) in Metarhizium acridum CQMa 102.
